# Protein modification > phosphorylation > protein aspartate phosphatase superfamily > FCP phosphatase families > subcluster D phosphatase

Organism: Lupinus albus
Source: MapMan bin assignment (PLAZA 5.0)

Genes assigned to this bin (1):
- Lalb_Chr18g0054911

Identifier: 18.4.26.1.2
Parent bin: Protein modification > phosphorylation > protein aspartate phosphatase superfamily > FCP phosphatase families
